Organism: Pseudooceanicola nitratireducens. Proteins placed by automatic annotation (unreviewed entries).

Sub-pathway: GMP from guanine
Step 1 of 1: hypoxanthine phosphoribosyltransferase (EC 2.4.2.8); xanthine phosphoribosyltransferase (EC 2.4.2.22). Genes: gpt (SAMN05421762_1837, A0A1I1LJC1)
  GMP + diphosphate = guanine + 5-phospho-alpha-D-ribose 1-diphosphate [RHEA:25424]
  IMP + diphosphate = hypoxanthine + 5-phospho-alpha-D-ribose 1-diphosphate [RHEA:17973]
  XMP + diphosphate = xanthine + 5-phospho-alpha-D-ribose 1-diphosphate [RHEA:10800]

Pathway: GMP biosynthesis via salvage pathway (purine metabolism) in Pseudooceanicola nitratireducens.
